A KEGG organism pathway
Organism: Actinacidiphila bryophytorum (Prokaryotes > Bacteria > Actinomycetota > Actinacidiphila)
The steps and any description are KEGG's general ones. This genome's genes are matched to them by orthology.

## Reactions
* UDP-glucose => UDP-glucuronate. UDP-glucose + H2O + 2 NAD+ <=> UDP-glucuronate + 2 NADH + 2 H+ (R00286, EC 1.1.1.22). Catalysed by UDPglucose 6-dehydrogenase: NYE86_05015.
* L-Ribulose 5-phosphate <=> D-Xylulose 5-phosphate (R05850, EC 5.1.3.4). Catalysed by L-ribulose-5-phosphate 4-epimerase: NYE86_22670, NYE86_28390.
* L-Galactose => L-Galactono-1,4-lactone. L-Galactose + NAD+ <=> L-Galactono-1,4-lactone + NADH + H+ (R07675, EC 1.1.1.122). Catalysed by D-threo-aldose 1-dehydrogenase: NYE86_11395.
* D-Glucuronolactone <=> D-Glucarate. D-Glucuronolactone + NAD+ + 2 H2O <=> D-Glucarate + NADH + H+ (R02957, EC 1.2.1.3). Catalysed by aldehyde dehydrogenase (NAD+): NYE86_10905, NYE86_30540.
* D-Glucarate <=> 5-Dehydro-4-deoxy-D-glucarate. D-Glucarate <=> 5-Dehydro-4-deoxy-D-glucarate + H2O (R02752, EC 4.2.1.40). Catalysed by glucarate dehydratase: NYE86_10995, NYE86_15850.
* 5-Dehydro-4-deoxy-D-glucarate <=> 2,5-Dioxopentanoate. 5-Dehydro-4-deoxy-D-glucarate <=> 2,5-Dioxopentanoate + H2O + CO2 (R02279, EC 4.2.1.41). Catalysed by 5-dehydro-4-deoxyglucarate dehydratase: NYE86_10130, NYE86_15855.
* 2,5-Dioxopentanoate <=> 2-Oxoglutarate. 2,5-Dioxopentanoate + NADP+ + H2O <=> 2-Oxoglutarate + NADPH + H+ (R00264, EC 1.2.1.3). Catalysed by aldehyde dehydrogenase (NAD+): NYE86_10905, NYE86_30540.
* D-Glucarate <=> 2-Dehydro-3-deoxy-D-glucarate. D-Glucarate <=> 2-Dehydro-3-deoxy-D-glucarate + H2O (R08056, EC 4.2.1.40). Catalysed by glucarate dehydratase: NYE86_10995, NYE86_15850.
* D-Galacturonate => D-Galactaro-1,5-lactone. D-Galacturonate + NAD+ <=> D-Galactaro-1,5-lactone + NADH + H+ (R10841, EC 1.1.1.203). Catalysed by uronate dehydrogenase: NYE86_10125.

This pathway is Ascorbate and aldarate metabolism - Actinacidiphila bryophytorum.
KEGG pathway abry00053
Class: Metabolism > Carbohydrate metabolism
